Clusters of the STRING functional association network
Organism: Aegilops tauschii

Mixed, incl. Protein DEK, and MOM1: A0A453EV31 (Uncharacterized protein); A0A453GWP3 (Histone H2A); A0A453H9C9 (Uncharacterized protein); A0A453HXE6 (Uncharacterized protein); A0A453MLR5 (Uncharacterized protein); A0A453MUE3 (Histone H2B)
Mixed, incl. Histone deacetylation, and HDACs deacetylate histones: A0A452XC46 (MBD domain-containing protein); A0A452XHS4 (HDAC_interact domain-containing protein); A0A452YW55 (Uncharacterized protein); A0A452Z2U8 (Uncharacterized protein); A0A452Z2W3 (Uncharacterized protein); A0A452Z7H7 (Hist_deacetyl domain-containing protein); A0A452ZG74 (Hist_deacetyl domain-containing protein); A0A453A2W5 (HDAC_interact domain-containing protein); A0A453B5P2 (Hist_deacetyl domain-containing protein); A0A453BG16 (Uncharacterized protein); A0A453BIY5 (WD_REPEATS_REGION domain-containing protein); A0A453BKR2 (Uncharacterized protein); A0A453BPH8 (PMEI domain-containing protein); A0A453C829 (BTB domain-containing protein); A0A453CR68 (MBD domain-containing protein); A0A453D0Y5 (Uncharacterized protein); A0A453DHJ6 (Uncharacterized protein); A0A453DN94 (Uncharacterized protein); A0A453DN95 (HDAC_interact domain-containing protein); A0A453F8Z6 (WD_REPEATS_REGION domain-containing protein); A0A453FXC9 (Methyltransferase); A0A453G8A3 (Uncharacterized protein); A0A453G8M2 (TAZ-type domain-containing protein); A0A453GHV6 (FHA domain-containing protein); A0A453GVC5 (Uncharacterized protein); A0A453HKB6 (Histone deacetylase); A0A453J1V7 (Uncharacterized protein); A0A453JGY3 (Uncharacterized protein); A0A453JI57 (Uncharacterized protein); A0A453JSA8 (Uncharacterized protein); A0A453JZD8 (Uncharacterized protein); A0A453K310 (UBP-type domain-containing protein); A0A453K6X3 (Hist_deacetyl domain-containing protein); A0A453KDD0 (Uncharacterized protein); A0A453L5M5 (Uncharacterized protein); A0A453LA09 (Histone deacetylase); A0A453LGS6 (WD_REPEATS_REGION domain-containing protein); A0A453MT79 (Uncharacterized protein); A0A453NCS3 (Uncharacterized protein); A0A453NRQ7 (Histone deacetylase); A0A453P4D9 (Uncharacterized protein); A0A453PDN7 (Uncharacterized protein); A0A453PEL2 (Uncharacterized protein); A0A453PM43 (Uncharacterized protein); A0A453Q2D5 (Myb-like domain-containing protein); A0A453Q2X9 (Myb-like domain-containing protein); A0A453QY76 (Uncharacterized protein); A0A453R0C2 (Uncharacterized protein); A0A453RKJ4 (CW-type domain-containing protein); A0A453RKV6 (Uncharacterized protein); A0A453RM79 (FHA domain-containing protein); A0A453SC39 (Hist_deacetyl domain-containing protein); A0A453SCQ3 (Hist_deacetyl domain-containing protein); A0A453SPC8 (Uncharacterized protein); A0A453T7B8 (PX domain-containing protein)
Mixed, incl. Histone deacetylation, and HDACs deacetylate histones: A0A452XC46 (MBD domain-containing protein); A0A452XHS4 (HDAC_interact domain-containing protein); A0A452YW55 (Uncharacterized protein); A0A452Z2U8 (Uncharacterized protein); A0A452Z2W3 (Uncharacterized protein); A0A452Z7H7 (Hist_deacetyl domain-containing protein); A0A452ZG74 (Hist_deacetyl domain-containing protein); A0A453A2W5 (HDAC_interact domain-containing protein); A0A453B5P2 (Hist_deacetyl domain-containing protein); A0A453BG16 (Uncharacterized protein); A0A453BIY5 (WD_REPEATS_REGION domain-containing protein); A0A453BKR2 (Uncharacterized protein); A0A453BPH8 (PMEI domain-containing protein); A0A453C829 (BTB domain-containing protein); A0A453CR68 (MBD domain-containing protein); A0A453D0Y5 (Uncharacterized protein); A0A453DHJ6 (Uncharacterized protein); A0A453DN94 (Uncharacterized protein); A0A453DN95 (HDAC_interact domain-containing protein); A0A453F8Z6 (WD_REPEATS_REGION domain-containing protein); A0A453FXC9 (Methyltransferase); A0A453G8A3 (Uncharacterized protein); A0A453G8M2 (TAZ-type domain-containing protein); A0A453HKB6 (Histone deacetylase); A0A453J1V7 (Uncharacterized protein); A0A453JGY3 (Uncharacterized protein); A0A453JI57 (Uncharacterized protein); A0A453JSA8 (Uncharacterized protein); A0A453K310 (UBP-type domain-containing protein); A0A453K6X3 (Hist_deacetyl domain-containing protein); A0A453KDD0 (Uncharacterized protein); A0A453L5M5 (Uncharacterized protein); A0A453LA09 (Histone deacetylase); A0A453LGS6 (WD_REPEATS_REGION domain-containing protein); A0A453MT79 (Uncharacterized protein); A0A453NCS3 (Uncharacterized protein); A0A453NRQ7 (Histone deacetylase); A0A453PEL2 (Uncharacterized protein); A0A453PM43 (Uncharacterized protein); A0A453Q2D5 (Myb-like domain-containing protein); A0A453Q2X9 (Myb-like domain-containing protein); A0A453QY76 (Uncharacterized protein); A0A453R0C2 (Uncharacterized protein); A0A453RKJ4 (CW-type domain-containing protein); A0A453RKV6 (Uncharacterized protein); A0A453SC39 (Hist_deacetyl domain-containing protein); A0A453SCQ3 (Hist_deacetyl domain-containing protein); A0A453SPC8 (Uncharacterized protein); A0A453T7B8 (PX domain-containing protein)
Mixed, incl. Histone deacetylation, and HDACs deacetylate histones: A0A452XC46 (MBD domain-containing protein); A0A452XHS4 (HDAC_interact domain-containing protein); A0A452Z2U8 (Uncharacterized protein); A0A452Z2W3 (Uncharacterized protein); A0A452Z7H7 (Hist_deacetyl domain-containing protein); A0A452ZG74 (Hist_deacetyl domain-containing protein); A0A453A2W5 (HDAC_interact domain-containing protein); A0A453B5P2 (Hist_deacetyl domain-containing protein); A0A453BG16 (Uncharacterized protein); A0A453BIY5 (WD_REPEATS_REGION domain-containing protein); A0A453BKR2 (Uncharacterized protein); A0A453CR68 (MBD domain-containing protein); A0A453DHJ6 (Uncharacterized protein); A0A453DN94 (Uncharacterized protein); A0A453DN95 (HDAC_interact domain-containing protein); A0A453F8Z6 (WD_REPEATS_REGION domain-containing protein); A0A453FXC9 (Methyltransferase); A0A453G8A3 (Uncharacterized protein); A0A453G8M2 (TAZ-type domain-containing protein); A0A453HKB6 (Histone deacetylase); A0A453JGY3 (Uncharacterized protein); A0A453JI57 (Uncharacterized protein); A0A453K310 (UBP-type domain-containing protein); A0A453K6X3 (Hist_deacetyl domain-containing protein); A0A453KDD0 (Uncharacterized protein); A0A453L5M5 (Uncharacterized protein); A0A453LA09 (Histone deacetylase); A0A453LGS6 (WD_REPEATS_REGION domain-containing protein); A0A453MT79 (Uncharacterized protein); A0A453NCS3 (Uncharacterized protein); A0A453NRQ7 (Histone deacetylase); A0A453PEL2 (Uncharacterized protein); A0A453PM43 (Uncharacterized protein); A0A453Q2D5 (Myb-like domain-containing protein); A0A453Q2X9 (Myb-like domain-containing protein); A0A453QY76 (Uncharacterized protein); A0A453R0C2 (Uncharacterized protein); A0A453RKJ4 (CW-type domain-containing protein); A0A453RKV6 (Uncharacterized protein); A0A453SC39 (Hist_deacetyl domain-containing protein); A0A453SCQ3 (Hist_deacetyl domain-containing protein); A0A453SPC8 (Uncharacterized protein); A0A453T7B8 (PX domain-containing protein)
Histone deacetylation, and Methyl-CpG DNA binding: A0A452XC46 (MBD domain-containing protein); A0A452XHS4 (HDAC_interact domain-containing protein); A0A452Z2U8 (Uncharacterized protein); A0A452Z2W3 (Uncharacterized protein); A0A452Z7H7 (Hist_deacetyl domain-containing protein); A0A452ZG74 (Hist_deacetyl domain-containing protein); A0A453A2W5 (HDAC_interact domain-containing protein); A0A453B5P2 (Hist_deacetyl domain-containing protein); A0A453BG16 (Uncharacterized protein); A0A453BIY5 (WD_REPEATS_REGION domain-containing protein); A0A453BKR2 (Uncharacterized protein); A0A453DHJ6 (Uncharacterized protein); A0A453DN94 (Uncharacterized protein); A0A453DN95 (HDAC_interact domain-containing protein); A0A453F8Z6 (WD_REPEATS_REGION domain-containing protein); A0A453G8A3 (Uncharacterized protein); A0A453HKB6 (Histone deacetylase); A0A453JGY3 (Uncharacterized protein); A0A453K310 (UBP-type domain-containing protein); A0A453K6X3 (Hist_deacetyl domain-containing protein); A0A453KDD0 (Uncharacterized protein); A0A453L5M5 (Uncharacterized protein); A0A453LA09 (Histone deacetylase); A0A453LGS6 (WD_REPEATS_REGION domain-containing protein); A0A453MT79 (Uncharacterized protein); A0A453NCS3 (Uncharacterized protein); A0A453NRQ7 (Histone deacetylase); A0A453PEL2 (Uncharacterized protein); A0A453PM43 (Uncharacterized protein); A0A453Q2X9 (Myb-like domain-containing protein); A0A453RKJ4 (CW-type domain-containing protein); A0A453RKV6 (Uncharacterized protein); A0A453SC39 (Hist_deacetyl domain-containing protein); A0A453SCQ3 (Hist_deacetyl domain-containing protein); A0A453SPC8 (Uncharacterized protein); A0A453T7B8 (PX domain-containing protein)
Histone deacetylation, and HDACs deacetylate histones: A0A452XC46 (MBD domain-containing protein); A0A452XHS4 (HDAC_interact domain-containing protein); A0A452Z2U8 (Uncharacterized protein); A0A452Z2W3 (Uncharacterized protein); A0A452Z7H7 (Hist_deacetyl domain-containing protein); A0A452ZG74 (Hist_deacetyl domain-containing protein); A0A453B5P2 (Hist_deacetyl domain-containing protein); A0A453BG16 (Uncharacterized protein); A0A453DHJ6 (Uncharacterized protein); A0A453DN94 (Uncharacterized protein); A0A453DN95 (HDAC_interact domain-containing protein); A0A453F8Z6 (WD_REPEATS_REGION domain-containing protein); A0A453G8A3 (Uncharacterized protein); A0A453HKB6 (Histone deacetylase); A0A453JGY3 (Uncharacterized protein); A0A453KDD0 (Uncharacterized protein); A0A453LA09 (Histone deacetylase); A0A453LGS6 (WD_REPEATS_REGION domain-containing protein); A0A453NCS3 (Uncharacterized protein); A0A453NRQ7 (Histone deacetylase); A0A453PEL2 (Uncharacterized protein); A0A453PM43 (Uncharacterized protein); A0A453Q2X9 (Myb-like domain-containing protein); A0A453RKJ4 (CW-type domain-containing protein); A0A453SCQ3 (Hist_deacetyl domain-containing protein); A0A453SPC8 (Uncharacterized protein)
Mixed, incl. Histone deacetylase activity, and methyl-CpG binding: A0A452XC46 (MBD domain-containing protein); A0A452XHS4 (HDAC_interact domain-containing protein); A0A452Z2U8 (Uncharacterized protein); A0A452Z2W3 (Uncharacterized protein); A0A452Z7H7 (Hist_deacetyl domain-containing protein); A0A452ZG74 (Hist_deacetyl domain-containing protein); A0A453BG16 (Uncharacterized protein); A0A453DN95 (HDAC_interact domain-containing protein); A0A453F8Z6 (WD_REPEATS_REGION domain-containing protein); A0A453G8A3 (Uncharacterized protein); A0A453KDD0 (Uncharacterized protein); A0A453LA09 (Histone deacetylase); A0A453NCS3 (Uncharacterized protein); A0A453PEL2 (Uncharacterized protein); A0A453RKJ4 (CW-type domain-containing protein)
Mixed, incl. AT-rich interactive domain-containing protein 3, and Sin3, C-terminal: A0A452XC46 (MBD domain-containing protein); A0A452XHS4 (HDAC_interact domain-containing protein); A0A452ZG74 (Hist_deacetyl domain-containing protein); A0A453LA09 (Histone deacetylase); A0A453PEL2 (Uncharacterized protein)
Mixed, incl. CW-type Zinc Finger, and Sin3, C-terminal: A0A452Z2W3 (Uncharacterized protein); A0A452Z7H7 (Hist_deacetyl domain-containing protein); A0A453DN95 (HDAC_interact domain-containing protein); A0A453F8Z6 (WD_REPEATS_REGION domain-containing protein); A0A453G8A3 (Uncharacterized protein); A0A453NCS3 (Uncharacterized protein); A0A453RKJ4 (CW-type domain-containing protein)
Mixed, incl. L21-like superfamily, and Ribosomal L25p family: A0A452ZJI4 (Uncharacterized protein); A0A453F3H8 (50S ribosomal protein L31); A0A453GD49 (Uncharacterized protein); A0A453HEE1 (Ribosomal_TL5_C domain-containing protein); A0A453NT47 (Uncharacterized protein)
Mixed, incl. Histone deacetylase domain, and Paired amphipathic helix repeat: A0A453DHJ6 (Uncharacterized protein); A0A453LGS6 (WD_REPEATS_REGION domain-containing protein); A0A453NRQ7 (Histone deacetylase); A0A453PM43 (Uncharacterized protein); A0A453Q2X9 (Myb-like domain-containing protein); A0A453SCQ3 (Hist_deacetyl domain-containing protein); A0A453SPC8 (Uncharacterized protein)
Histone deacetylation, and Phox homology: A0A453A2W5 (HDAC_interact domain-containing protein); A0A453BIY5 (WD_REPEATS_REGION domain-containing protein); A0A453K6X3 (Hist_deacetyl domain-containing protein); A0A453RKV6 (Uncharacterized protein); A0A453SC39 (Hist_deacetyl domain-containing protein); A0A453T7B8 (PX domain-containing protein)
Mixed, incl. SET domain superfamily, and Alfin1-like, PHD finger: A0A452XHB8 (Uncharacterized protein); A0A452XPV0 (Uncharacterized protein); A0A452Y4N0 (Uncharacterized protein); A0A452YJ39 (Uncharacterized protein); A0A452YRN3 (Uncharacterized protein); A0A452Z4Z4 (PHD-type domain-containing protein); A0A452ZEA7 (Uncharacterized protein); A0A452ZPH0 (Histone domain-containing protein); A0A453B4F0 (PHD-type domain-containing protein); A0A453BGJ9 (Uncharacterized protein); A0A453BZ09 (SET domain-containing protein); A0A453D1P6 (Uncharacterized protein); A0A453FM73 (SET domain-containing protein); A0A453FRT1 (Uncharacterized protein); A0A453G1S3 (Uncharacterized protein); A0A453GBP5 (Uncharacterized protein); A0A453GE95 (Uncharacterized protein); A0A453GH15 (Uncharacterized protein); A0A453GU29 (SET domain-containing protein); A0A453GU52 (Uncharacterized protein); A0A453H5U7 (Uncharacterized protein); A0A453H837 (PHD domain-containing protein); A0A453HDY0 (Remorin_C domain-containing protein); A0A453HGI3 (PHD-type domain-containing protein); A0A453HL71 (Uncharacterized protein); A0A453ICW2 (Uncharacterized protein); A0A453IF70 (Uncharacterized protein); A0A453IIM1 (Uncharacterized protein); A0A453IQ03 (WD_REPEATS_REGION domain-containing protein); A0A453IU09 (Uncharacterized protein); A0A453IUX9 (SET domain-containing protein); A0A453IYH1 (Uncharacterized protein); A0A453J4W4 (Uncharacterized protein); A0A453JN68 (Uncharacterized protein); A0A453KA41 (B30.2/SPRY domain-containing protein); A0A453KBS9 (Uncharacterized protein); A0A453KCC7 (Uncharacterized protein); A0A453KKZ0 (Uncharacterized protein); A0A453KPM4 (Uncharacterized protein); A0A453KRS7 (Uncharacterized protein); A0A453LM89 (Uncharacterized protein); A0A453M3U6 (Uncharacterized protein); A0A453M8W2 (PHD-type domain-containing protein); A0A453MHX7 (Uncharacterized protein); A0A453MZM5 (Histone domain-containing protein); A0A453N018 (Uncharacterized protein); A0A453PVS7 (Uncharacterized protein); A0A453Q7R8 (Uncharacterized protein); A0A453QHV1 (BTB domain-containing protein); A0A453QNE5 (PHD-type domain-containing protein); A0A453QPZ1 (FYR N-terminal domain-containing protein); A0A453R9K1 (Uncharacterized protein); A0A453RMH0 (Uncharacterized protein); A0A453RS90 (Pre-SET domain-containing protein); A0A453RUD7 (SET domain-containing protein); A0A453SCA5 (SET domain-containing protein); A0A453SK12 (SET domain-containing protein); A0A453SUZ7 (Uncharacterized protein)
Mixed, incl. SET domain superfamily, and Alfin1-like, PHD finger: A0A452XHB8 (Uncharacterized protein); A0A452XPV0 (Uncharacterized protein); A0A452Y4N0 (Uncharacterized protein); A0A452YJ39 (Uncharacterized protein); A0A452Z4Z4 (PHD-type domain-containing protein); A0A452ZEA7 (Uncharacterized protein); A0A452ZPH0 (Histone domain-containing protein); A0A453B4F0 (PHD-type domain-containing protein); A0A453BGJ9 (Uncharacterized protein); A0A453BZ09 (SET domain-containing protein); A0A453D1P6 (Uncharacterized protein); A0A453FM73 (SET domain-containing protein); A0A453FRT1 (Uncharacterized protein); A0A453G1S3 (Uncharacterized protein); A0A453GBP5 (Uncharacterized protein); A0A453GH15 (Uncharacterized protein); A0A453GU29 (SET domain-containing protein); A0A453GU52 (Uncharacterized protein); A0A453H5U7 (Uncharacterized protein); A0A453HDY0 (Remorin_C domain-containing protein); A0A453HGI3 (PHD-type domain-containing protein); A0A453HL71 (Uncharacterized protein); A0A453ICW2 (Uncharacterized protein); A0A453IF70 (Uncharacterized protein); A0A453IIM1 (Uncharacterized protein); A0A453IQ03 (WD_REPEATS_REGION domain-containing protein); A0A453IU09 (Uncharacterized protein); A0A453IYH1 (Uncharacterized protein); A0A453J4W4 (Uncharacterized protein); A0A453JN68 (Uncharacterized protein); A0A453KA41 (B30.2/SPRY domain-containing protein); A0A453KBS9 (Uncharacterized protein); A0A453KKZ0 (Uncharacterized protein); A0A453KPM4 (Uncharacterized protein); A0A453KRS7 (Uncharacterized protein); A0A453LM89 (Uncharacterized protein); A0A453M3U6 (Uncharacterized protein); A0A453M8W2 (PHD-type domain-containing protein); A0A453MHX7 (Uncharacterized protein); A0A453MZM5 (Histone domain-containing protein); A0A453N018 (Uncharacterized protein); A0A453PVS7 (Uncharacterized protein); A0A453Q7R8 (Uncharacterized protein); A0A453QHV1 (BTB domain-containing protein); A0A453QNE5 (PHD-type domain-containing protein); A0A453QPZ1 (FYR N-terminal domain-containing protein); A0A453R9K1 (Uncharacterized protein); A0A453RMH0 (Uncharacterized protein); A0A453RS90 (Pre-SET domain-containing protein); A0A453RUD7 (SET domain-containing protein); A0A453SCA5 (SET domain-containing protein); A0A453SK12 (SET domain-containing protein); A0A453SUZ7 (Uncharacterized protein)
Mixed, incl. SET domain superfamily, and Negative regulation of histone acetylation: A0A452XHB8 (Uncharacterized protein); A0A452XPV0 (Uncharacterized protein); A0A452Y4N0 (Uncharacterized protein); A0A452YJ39 (Uncharacterized protein); A0A452ZPH0 (Histone domain-containing protein); A0A453BGJ9 (Uncharacterized protein); A0A453BZ09 (SET domain-containing protein); A0A453D1P6 (Uncharacterized protein); A0A453FM73 (SET domain-containing protein); A0A453FRT1 (Uncharacterized protein); A0A453GBP5 (Uncharacterized protein); A0A453GU29 (SET domain-containing protein); A0A453GU52 (Uncharacterized protein); A0A453H5U7 (Uncharacterized protein); A0A453HDY0 (Remorin_C domain-containing protein); A0A453HL71 (Uncharacterized protein); A0A453ICW2 (Uncharacterized protein); A0A453IF70 (Uncharacterized protein); A0A453IIM1 (Uncharacterized protein); A0A453IQ03 (WD_REPEATS_REGION domain-containing protein); A0A453IU09 (Uncharacterized protein); A0A453IYH1 (Uncharacterized protein); A0A453J4W4 (Uncharacterized protein); A0A453JN68 (Uncharacterized protein); A0A453KA41 (B30.2/SPRY domain-containing protein); A0A453KBS9 (Uncharacterized protein); A0A453KKZ0 (Uncharacterized protein); A0A453KPM4 (Uncharacterized protein); A0A453KRS7 (Uncharacterized protein); A0A453LM89 (Uncharacterized protein); A0A453M3U6 (Uncharacterized protein); A0A453M8W2 (PHD-type domain-containing protein); A0A453MHX7 (Uncharacterized protein); A0A453MZM5 (Histone domain-containing protein); A0A453N018 (Uncharacterized protein); A0A453PVS7 (Uncharacterized protein); A0A453Q7R8 (Uncharacterized protein); A0A453QHV1 (BTB domain-containing protein); A0A453QNE5 (PHD-type domain-containing protein); A0A453QPZ1 (FYR N-terminal domain-containing protein); A0A453R9K1 (Uncharacterized protein); A0A453RMH0 (Uncharacterized protein); A0A453RS90 (Pre-SET domain-containing protein); A0A453RUD7 (SET domain-containing protein); A0A453SCA5 (SET domain-containing protein); A0A453SK12 (SET domain-containing protein); A0A453SUZ7 (Uncharacterized protein)
PKMTs methylate histone lysines, and Negative regulation of histone acetylation: A0A452XHB8 (Uncharacterized protein); A0A452Y4N0 (Uncharacterized protein); A0A452YJ39 (Uncharacterized protein); A0A452ZPH0 (Histone domain-containing protein); A0A453BZ09 (SET domain-containing protein); A0A453D1P6 (Uncharacterized protein); A0A453FRT1 (Uncharacterized protein); A0A453GBP5 (Uncharacterized protein); A0A453GU29 (SET domain-containing protein); A0A453HL71 (Uncharacterized protein); A0A453ICW2 (Uncharacterized protein); A0A453IF70 (Uncharacterized protein); A0A453IQ03 (WD_REPEATS_REGION domain-containing protein); A0A453IYH1 (Uncharacterized protein); A0A453J4W4 (Uncharacterized protein); A0A453JN68 (Uncharacterized protein); A0A453KA41 (B30.2/SPRY domain-containing protein); A0A453KRS7 (Uncharacterized protein); A0A453LM89 (Uncharacterized protein); A0A453M3U6 (Uncharacterized protein); A0A453MHX7 (Uncharacterized protein); A0A453MZM5 (Histone domain-containing protein); A0A453N018 (Uncharacterized protein); A0A453PVS7 (Uncharacterized protein); A0A453Q7R8 (Uncharacterized protein); A0A453QHV1 (BTB domain-containing protein); A0A453QNE5 (PHD-type domain-containing protein); A0A453QPZ1 (FYR N-terminal domain-containing protein); A0A453RMH0 (Uncharacterized protein); A0A453RS90 (Pre-SET domain-containing protein); A0A453SUZ7 (Uncharacterized protein)
PKMTs methylate histone lysines, and Negative regulation of histone acetylation: A0A452XHB8 (Uncharacterized protein); A0A452YJ39 (Uncharacterized protein); A0A452ZPH0 (Histone domain-containing protein); A0A453D1P6 (Uncharacterized protein); A0A453GBP5 (Uncharacterized protein); A0A453HL71 (Uncharacterized protein); A0A453IF70 (Uncharacterized protein); A0A453IQ03 (WD_REPEATS_REGION domain-containing protein); A0A453IYH1 (Uncharacterized protein); A0A453J4W4 (Uncharacterized protein); A0A453KA41 (B30.2/SPRY domain-containing protein); A0A453KRS7 (Uncharacterized protein); A0A453LM89 (Uncharacterized protein); A0A453MHX7 (Uncharacterized protein); A0A453N018 (Uncharacterized protein); A0A453PVS7 (Uncharacterized protein); A0A453Q7R8 (Uncharacterized protein); A0A453QHV1 (BTB domain-containing protein); A0A453QNE5 (PHD-type domain-containing protein); A0A453QPZ1 (FYR N-terminal domain-containing protein); A0A453RMH0 (Uncharacterized protein); A0A453RS90 (Pre-SET domain-containing protein); A0A453SUZ7 (Uncharacterized protein)
Mixed, incl. Protein of unknown function DUF3527, and Set1C/COMPASS complex: A0A452YJ39 (Uncharacterized protein); A0A453D1P6 (Uncharacterized protein); A0A453HL71 (Uncharacterized protein); A0A453IF70 (Uncharacterized protein); A0A453IQ03 (WD_REPEATS_REGION domain-containing protein); A0A453IYH1 (Uncharacterized protein); A0A453J4W4 (Uncharacterized protein); A0A453KA41 (B30.2/SPRY domain-containing protein); A0A453KRS7 (Uncharacterized protein); A0A453LM89 (Uncharacterized protein); A0A453N018 (Uncharacterized protein); A0A453PVS7 (Uncharacterized protein); A0A453Q7R8 (Uncharacterized protein); A0A453QPZ1 (FYR N-terminal domain-containing protein); A0A453RMH0 (Uncharacterized protein)
Mixed, incl. Set1C/COMPASS complex, and COMM domain-containing protein 9: A0A453HL71 (Uncharacterized protein); A0A453IQ03 (WD_REPEATS_REGION domain-containing protein); A0A453J4W4 (Uncharacterized protein); A0A453KA41 (B30.2/SPRY domain-containing protein); A0A453KRS7 (Uncharacterized protein); A0A453N018 (Uncharacterized protein); A0A453PVS7 (Uncharacterized protein); A0A453Q7R8 (Uncharacterized protein); A0A453QPZ1 (FYR N-terminal domain-containing protein); A0A453RMH0 (Uncharacterized protein)
Mixed, incl. SPRY domain, and MORF/ORRM1/DAG-like: A0A453HL71 (Uncharacterized protein); A0A453IQ03 (WD_REPEATS_REGION domain-containing protein); A0A453KA41 (B30.2/SPRY domain-containing protein); A0A453PVS7 (Uncharacterized protein); A0A453Q7R8 (Uncharacterized protein)
Mixed, incl. Positive regulation of histone H3-K4 methylation, and BTB/POZ domain-containing protein: A0A452XHB8 (Uncharacterized protein); A0A452ZPH0 (Histone domain-containing protein); A0A453GBP5 (Uncharacterized protein); A0A453QHV1 (BTB domain-containing protein); A0A453RS90 (Pre-SET domain-containing protein)
Mixed, incl. Histone H3-K36 methylation, and SAD/SRA domain: A0A452Y4N0 (Uncharacterized protein); A0A453BZ09 (SET domain-containing protein); A0A453GU29 (SET domain-containing protein); A0A453JN68 (Uncharacterized protein); A0A453M3U6 (Uncharacterized protein); A0A453MZM5 (Histone domain-containing protein)
Histone H3-K9 methyltransferase, plant, and Histone-lysine N-methyltransferase activity: A0A452XPV0 (Uncharacterized protein); A0A453BGJ9 (Uncharacterized protein); A0A453FM73 (SET domain-containing protein); A0A453GU52 (Uncharacterized protein); A0A453H5U7 (Uncharacterized protein); A0A453HDY0 (Remorin_C domain-containing protein); A0A453IIM1 (Uncharacterized protein); A0A453IU09 (Uncharacterized protein); A0A453KBS9 (Uncharacterized protein); A0A453KPM4 (Uncharacterized protein); A0A453R9K1 (Uncharacterized protein); A0A453RUD7 (SET domain-containing protein); A0A453SCA5 (SET domain-containing protein); A0A453SK12 (SET domain-containing protein)
Mixed, incl. AWS domain, and Positive regulation of histone H3-K4 methylation: A0A453FM73 (SET domain-containing protein); A0A453H5U7 (Uncharacterized protein); A0A453IIM1 (Uncharacterized protein); A0A453RUD7 (SET domain-containing protein); A0A453SCA5 (SET domain-containing protein)
